EMBL GEMs Pseudomonas yangmingensis DSM 24213: Vitamins and Cofactor Biosynthesis
Organism: Pseudomonas yangmingensis DSM 24213
5 reactions and 3 genes.
The model file names no subsystems; reactions are grouped by the subsystem or pathway that their identifiers have in BiGG, VMH, KEGG or MetaCyc, so a group may be only a fragment of its pathway.

reaction | equation | compartment | EC | gene rule | PMID
Acyl Carrier Protein Synthase | CoA + H2O -> 2 H+ + Pantetheine 4'-phosphate + Adenosine 3',5'-bisphosphate | cytosol | 3.6.1.- | WP_093471131.1 | -
Hydroxymethylpyrimidine kinase (CTP) | 4-Amino-5-hydroxymethyl-2-methylpyrimidine + CTP -> 4-Amino-2-methyl-5-phosphomethylpyrimidine + CDP + H+ | cytosol | - | WP_093477311.1 | -
Hydroxymethylpyrimidine kinase (UTP) | 4-Amino-5-hydroxymethyl-2-methylpyrimidine + UTP -> 4-Amino-2-methyl-5-phosphomethylpyrimidine + H+ + UDP | cytosol | - | WP_093477311.1 | -
Hydroxymethylpyrimidine kinase (GTP) | 4-Amino-5-hydroxymethyl-2-methylpyrimidine + GTP -> 4-Amino-2-methyl-5-phosphomethylpyrimidine + GDP + H+ | cytosol | - | WP_093477311.1 | -
Phosphopantothenate-cysteine ligase | D-4'-Phosphopantothenate + CTP + L-Cysteine -> N-((R)-4-Phosphopantothenoyl)-L-cysteine + CDP + H+ + Phosphate | cytosol | 6.3.2.5 | WP_093474344.1 | -

Genes: WP_093471131.1, WP_093477311.1, WP_093474344.1